L-asparagine biosynthesis in Levilactobacillus namurensis DSM 19117

Class: Amino-acid biosynthesis. Proteins placed by automatic annotation (unreviewed entries).

Sub-pathway: L-asparagine from L-aspartate (ammonia route)
Step 1 of 1: aspartate--ammonia ligase (EC 6.3.1.1). Genes: asnA (FD30_GL001051, A0A0R1JY89)
  L-aspartate + NH4(+) + ATP = L-asparagine + AMP + diphosphate + H(+) [RHEA:11372]
